676734550 targets (part 4 of 5)
Sisymbrium irio, PlantRegMap

Method: promoter scan with the factor's binding motif, no further support

Genes with the motif in their promoter, continued:
676713002, 676773424, 676727272, 676717498, 676732884, 676719204, 676734626, 676717678, 676725454, 676755028, 676744318, 676783582, 676727916, 676743760, 676747818, 676763630, 676752766, 676755620, 676779990, 676718730, 676712360, 676727436, 676764454, 676792744, 676759366,
676732022, 676717428, 676702954, 676793466, 676741780, 676716300, 676768818, 676713172, 676727164, 676752950, 676734708, 676767726, 676700452, 676698332, 676756544, 676752296, 676735022, 676732432, 676791100, 676754936, 676776872, 676742764, 676711892, 676720714, 676781192,
676753208, 676770176, 676730014, 676726912, 676700010, 676762160, 676757920, 676772950, 676787742, 676755966, 676750630, 676749448, 676742142, 676760736, 676734670, 676759322, 676792898, 676721222, 676743724, 676792018, 676764338, 676780648, 676729242, 676734558, 676718602,
676742178, 676733716, 676782554, 676720380, 676788902, 676699556, 676736116, 676760034, 676716222, 676715852, 676731684, 676752930, 676765836, 676745804, 676719924, 676762590, 676774062, 676773104, 676742926, 676725382, 676738570, 676752854, 676705892, 676780202, 676707016,
676733838, 676769372, 676765520, 676791244, 676714520, 676790080, 676712506, 676753662, 676708840, 676749428, 676748680, 676756212, 676711958, 676705662, 676786206, 676699058, 676767872, 676700376, 676778016, 676734676, 676760624, 676759406, 676781032, 676785302, 676786938,
676721360, 676742884, 676758592, 676758490, 676771420, 676744398, 676726022, 676718022, 676711808, 676728396, 676762450, 676772902, 676730264, 676768602, 676733864, 676760384, 676734934, 676708486, 676751656, 676757432, 676721854, 676779764, 676773994, 676745590, 676740538,
676749528, 676699674, 676760184, 676755024, 676723144, 676790348, 676760634, 676706368, 676792364, 676793776, 676790718, 676785606, 676698090, 676784174, 676745426, 676766208, 676778778, 676709488, 676758354, 676726964, 676745378, 676700134, 676713530, 676744748, 676706900,
676786662, 676769720, 676739686, 676709422, 676750570, 676719638, 676702112, 676748628, 676722962, 676703130, 676752718, 676755804, 676792990, 676782682, 676755532, 676722946, 676708290, 676754930, 676784268, 676722010, 676747892, 676708512, 676725960, 676784166, 676731282,
676697760, 676759372, 676793384, 676727982, 676762634, 676778804, 676719170, 676775974, 676707596, 676701716, 676736920, 676747696, 676729298, 676755304, 676771570, 676708190, 676776022, 676741290, 676739480, 676744908, 676756962, 676738918, 676701628, 676772912, 676771270,
676721478, 676708094, 676755558, 676724710, 676778706, 676710730, 676783394, 676728364, 676727302, 676696140, 676761500, 676786048, 676708534, 676769784, 676731212, 676738382, 676752626, 676738470, 676781496, 676719672, 676771524, 676766720, 676727946, 676721720, 676725820,
676733854, 676731202, 676783344, 676773902, 676727000, 676700538, 676714498, 676746338, 676749156, 676720618, 676747098, 676735558, 676781654, 676741792, 676703704, 676719662, 676718050, 676726404, 676751482, 676747060, 676696136, 676756706, 676707298, 676766734, 676758324,
676720964, 676737652, 676728612, 676752726, 676740498, 676735056, 676785026, 676793148, 676717744, 676717842, 676759118, 676753914, 676735076, 676739392, 676784370, 676733416, 676767666, 676731408, 676788014, 676785554, 676774518, 676765466, 676722726, 676765460, 676748822,
676747826, 676781110, 676740282, 676788210, 676737692, 676751106, 676765318, 676760676, 676758558, 676729566, 676792178, 676728954, 676780936, 676745624, 676788070, 676721484, 676774146, 676736570, 676786650, 676759370, 676771428, 676708838, 676747058, 676746082, 676780084,
676766904, 676708326, 676781772, 676742788, 676753708, 676767202, 676774014, 676762456, 676757042, 676714420, 676763704, 676700572, 676744308, 676780988, 676790022, 676730270, 676785210, 676743512, 676745076, 676745248, 676724172, 676700468, 676713228, 676706320, 676765738,
676766526, 676739892, 676726516, 676756468, 676776024, 676753326, 676777344, 676780846, 676698084, 676721934, 676743112, 676728292, 676734696, 676777838, 676732632, 676753860, 676736014, 676738090, 676749888, 676765200, 676768514, 676766470, 676733484, 676740526, 676718728,
676759662, 676777534, 676787938, 676702416, 676731336, 676745758, 676748514, 676740552, 676735826, 676711780, 676780394, 676772740, 676752114, 676729828, 676723362, 676759798, 676756874, 676733852, 676704092, 676791470, 676751576, 676714754, 676724218, 676777202, 676789704,
676769632, 676732530, 676757672, 676752244, 676792968, 676774318, 676740940, 676705992, 676750964, 676746058, 676734678, 676789192, 676763080, 676745888, 676728422, 676776360, 676730420, 676705236, 676744782, 676712030, 676713914, 676766768, 676720664, 676761274, 676742994,
676741784, 676742424, 676758194, 676718792, 676721680, 676784172, 676786686, 676697460, 676778086, 676791654, 676767286, 676701920, 676736474, 676699320, 676753908, 676783636, 676760276, 676731258, 676737740, 676743156, 676696272, 676791200, 676707384, 676791526, 676717214,
676782392, 676751184, 676760718, 676696978, 676715140, 676746034, 676781430, 676741324, 676763394, 676703922, 676777330, 676761148, 676757634, 676778036, 676754226, 676755942, 676712626, 676756394, 676790054, 676730306, 676790214, 676771212, 676702610, 676792972, 676770376,
676718238, 676736212, 676729256, 676759086, 676778564, 676701936, 676745844, 676794708, 676729802, 676755782, 676785928, 676708338, 676792414, 676755470, 676721166, 676763082, 676770020, 676715354, 676704658, 676770550, 676768360, 676764812, 676733698, 676728168, 676773728,
676738674, 676743734, 676738700, 676701078, 676740008, 676770134, 676701944, 676763248, 676718532, 676795000, 676714864, 676766652, 676750638, 676754286, 676762718, 676772266, 676747158, 676705166, 676759052, 676720998, 676741714, 676791862, 676718538, 676782138, 676714496,
676703078, 676757046, 676741570, 676778072, 676780974, 676707274, 676720428, 676743906, 676747128, 676707488, 676764476, 676738236, 676753144, 676725952, 676777916, 676712066, 676739486, 676721846, 676717460, 676750266, 676792986, 676788258, 676765082, 676782222, 676789418,
676720184, 676713802, 676744758, 676726378, 676746324, 676714524, 676706258, 676726928, 676721364, 676712334, 676744394, 676765490, 676792860, 676744898, 676743296, 676785184, 676777138, 676786106, 676710448, 676748770, 676754582, 676729136, 676723614, 676745292, 676749630,
676760688, 676780250, 676727754, 676701608, 676743720, 676715556, 676705642, 676751616, 676749602, 676793498, 676735874, 676741542, 676774632, 676723348, 676786878, 676745854, 676738026, 676717822, 676712676, 676726070, 676729328, 676767812, 676703832, 676764588, 676718870,
676729352, 676738912, 676768932, 676727440, 676731822, 676747942, 676745178, 676736574, 676755710, 676745218, 676724976, 676744672, 676789068, 676786188, 676708566, 676702104, 676731198, 676736486, 676754280, 676752704, 676735780, 676788558, 676777428, 676708428, 676769116,
676734700, 676749950, 676735992, 676705454, 676778586, 676734000, 676761340, 676784540, 676714966, 676735422, 676701354, 676713648, 676758182, 676766278, 676730586, 676748454, 676732796, 676729762, 676754174, 676759606, 676700592, 676717888, 676792982, 676770388, 676768060,
676743540, 676727530, 676771742, 676771826, 676784510, 676740102, 676776398, 676789178, 676764310, 676752504, 676765058, 676759664, 676775098, 676722052, 676703702, 676728866, 676718342, 676708494, 676754844, 676722696, 676784334, 676755740, 676777426, 676747330, 676748032,
676714330, 676745810, 676766548, 676769248, 676782026, 676792440, 676756870, 676750124, 676782596, 676768930, 676727080, 676737324, 676734636, 676770762, 676767528, 676791024, 676706140, 676743358, 676728112, 676736292, 676746946, 676752252, 676785004, 676744454, 676791780,
676743970, 676772200, 676728212, 676736724, 676704758, 676729686, 676751460, 676729004, 676698582, 676697378, 676772712, 676751602, 676722520, 676701902, 676768174, 676766136, 676749462, 676725546, 676738094, 676749128, 676728420, 676724810, 676737376, 676767956, 676783160,
676711894, 676769560, 676790206, 676702390, 676775066, 676716974, 676754694, 676749898, 676760560, 676716448, 676764456, 676705140, 676730172, 676793140, 676752746, 676717878, 676751898, 676710982, 676739408, 676791022, 676766910, 676791438, 676719010, 676731462, 676762996,
676763010, 676763118, 676715704, 676750460, 676699912, 676727102, 676787256, 676740156, 676742444, 676738550, 676793596, 676734912, 676723012, 676793470, 676786700, 676762682, 676790654, 676741386, 676726980, 676740816, 676760070, 676726306, 676789498, 676785232, 676715324,
676782034, 676723224, 676704422, 676714070, 676785728, 676710504, 676776186, 676761650, 676738180, 676754294, 676737630, 676772762, 676794376, 676729962, 676748860, 676758404, 676761410, 676751438, 676725744, 676718450, 676740310, 676790998, 676728118, 676730216, 676776450,
676734788, 676735126, 676714794, 676775036, 676748260, 676753978, 676715884, 676761784, 676742468, 676767806, 676738646, 676727374, 676747742, 676740924, 676748564, 676786462, 676787712, 676741830, 676717912, 676757522, 676721028, 676754270, 676749282, 676708066, 676790674,
676707414, 676749248, 676757332, 676732460, 676730150, 676746518, 676726968, 676719184, 676755262, 676724522, 676745972, 676747278, 676744050, 676781676, 676781820, 676698286, 676743222, 676758600, 676752442, 676710584, 676721476, 676742228, 676782174, 676739376, 676739458,
676746508, 676709854, 676751050, 676762290, 676754026, 676708822, 676748284, 676742458, 676705592, 676713092, 676716150, 676765508, 676770788, 676731126, 676787260, 676743022, 676758980, 676785630, 676759156, 676714326, 676778456, 676751442, 676793980, 676747452, 676774710,
676771710, 676704404, 676786482, 676783890, 676779288, 676752874, 676783910, 676752994, 676752864, 676705182, 676740264, 676747964, 676711550, 676794214, 676721880, 676749466, 676745428, 676760842, 676786086, 676709808, 676769296, 676702098, 676715566, 676786074, 676710792,
676726868, 676698654, 676753566, 676780644, 676754874, 676792136, 676706578, 676790552, 676786220, 676723482, 676773594, 676698746, 676710834, 676785770, 676789276, 676715446, 676757500, 676757116, 676728024, 676738538, 676787794, 676780730, 676706992, 676725868, 676787722,
676776246, 676745028, 676714656, 676775520, 676705036, 676744916, 676707622, 676789674, 676730358, 676766186, 676748810, 676721956, 676734996, 676784382, 676731134, 676760520, 676785304, 676748198, 676765496, 676726502, 676769148, 676732994, 676789824, 676787008, 676718946,
676768324, 676699790, 676732398, 676793468, 676766044, 676782424, 676791250, 676778954, 676793442, 676733208, 676755682, 676763066, 676720570, 676752970, 676784976, 676735382, 676761856, 676784838, 676740108, 676736104, 676758366, 676720886, 676762896, 676740596, 676705750,
676755020, 676744322, 676783710, 676702310, 676742636, 676722114, 676794560, 676794080, 676783334, 676790164, 676785772, 676746758, 676762060, 676742832, 676756120, 676718970, 676749118, 676763430, 676715948, 676710020, 676768322, 676756106, 676764796, 676726374, 676718618,
676776328, 676756638, 676735042, 676769158, 676771886, 676792510, 676743422, 676718048, 676735414, 676736676, 676781952, 676756260, 676704274, 676741410, 676714356, 676792418, 676773452, 676786194, 676713732, 676735394, 676782076, 676713892, 676764318, 676703762, 676776976,
676732374, 676759404, 676743304, 676708546, 676787588, 676747844, 676738910, 676737176, 676766726, 676760826, 676730756, 676748990, 676777836, 676794720, 676794784, 676731862, 676746778, 676727534, 676775354, 676754076, 676749672, 676763672, 676763714, 676706154, 676739584,
676753334, 676702312, 676747706, 676706674, 676702272, 676740324, 676762748, 676749410, 676767568, 676758520, 676707744, 676785312, 676753414, 676750576, 676754468, 676774478, 676765024, 676718640, 676721704, 676727096, 676788166, 676715488, 676738684, 676723868, 676769728,
676789608, 676772436, 676702868, 676757788, 676753168, 676779326, 676706676, 676754036, 676729564, 676737646, 676726140, 676714308, 676731142, 676785672, 676709858, 676717262, 676736956, 676730078, 676783100, 676780388, 676789754, 676710658, 676737480, 676711528, 676733508,
676740918, 676700282, 676750986, 676788932, 676723612, 676740210, 676764492, 676718754, 676741038, 676730832, 676733764, 676751538, 676786704, 676760680, 676718360, 676731424, 676750484, 676745188, 676721378, 676752924, 676715372, 676774324, 676730268, 676781390, 676780666,
676698926, 676788502, 676720602, 676714680, 676719600, 676745154, 676726812, 676762364, 676729322, 676760280, 676717956, 676768212, 676717702, 676722914, 676712420, 676789160, 676739700, 676739498, 676771620, 676698396, 676757102, 676724298, 676789744, 676707580, 676750720,
676713792, 676722936, 676770422, 676783406, 676726974, 676789182, 676725980, 676773208, 676749848, 676751896, 676731160, 676751170, 676735736, 676716120, 676698838, 676766026, 676755348, 676758644, 676768196, 676788064, 676750572, 676744052, 676785776, 676710628, 676750054,
676769768, 676739996, 676765802, 676767310, 676707128, 676731090, 676786708, 676718310, 676706286, 676740534, 676763304, 676728948, 676733718, 676712592, 676703102, 676778042, 676733948, 676706546, 676759152, 676735608, 676736946, 676738098, 676790224, 676753858, 676765094,
676742476, 676791234, 676699110, 676749018, 676744966, 676763060, 676766898, 676736690, 676757252, 676724386, 676774824, 676744494, 676745796, 676745250, 676745486, 676790046, 676736814, 676705322, 676734756, 676721622, 676750304, 676750778, 676707646, 676785188, 676790204,
676697434, 676718108, 676719484, 676712598, 676759138, 676711802, 676745612, 676749556, 676756506, 676785464, 676704066, 676752218, 676762696, 676756716, 676766510, 676765266, 676711786, 676722110, 676744082, 676744436, 676751890, 676770488, 676732072, 676760458, 676735944,
676777842, 676789552, 676703148, 676758454, 676787878, 676740686, 676743300, 676718156, 676706304, 676754818, 676722864, 676756674, 676756062, 676706108, 676767900, 676746952, 676721486, 676740862, 676740618, 676747660, 676774398, 676775576, 676738162, 676774936, 676774780,
676761596, 676734988, 676701474, 676749446, 676762780, 676745308, 676769210, 676794174, 676719470, 676721594, 676719288, 676773792, 676730280, 676733732, 676730202, 676755844, 676730240, 676780820, 676790804, 676743908, 676733226, 676766376, 676786072, 676717312, 676760866,
676741666, 676787164, 676739856, 676793720, 676758266, 676789970, 676732288, 676782124, 676740238, 676702856, 676744098, 676753906, 676759214, 676751744, 676742656, 676759604, 676758398, 676705192, 676762706, 676784446, 676786820, 676721914, 676768568, 676725812, 676746056,
676719100, 676703232, 676722180, 676787032, 676755474, 676719374, 676754466, 676731660, 676730348, 676733152, 676761890, 676771172, 676708720, 676786604, 676731732, 676787984, 676758694, 676742632, 676788242, 676772776, 676729516, 676725442, 676768078, 676789318, 676757662,
676752366, 676744266, 676743726, 676753822, 676728550, 676738412, 676753692, 676704074, 676700906, 676720490, 676786636, 676718352, 676777960, 676795046, 676789520, 676726036, 676709440, 676759168, 676743478, 676733444, 676743942, 676772440, 676737616, 676740668, 676780672,
676769948, 676773960, 676792738, 676704302, 676763942, 676707658, 676703548, 676781644, 676792638, 676747132, 676780058, 676743508, 676759076, 676785808, 676735078, 676732112, 676787554, 676737848, 676717926, 676749356, 676770604, 676753330, 676752566, 676791436, 676743256,
676727580, 676790616, 676773604, 676733696, 676752886, 676742046, 676755706, 676710886, 676700030, 676714522, 676756230, 676771734, 676737346, 676771048, 676760876, 676702994, 676721748, 676757242, 676783996, 676762618, 676748098, 676791600, 676735378, 676747952, 676754388,
676707680, 676715824, 676715432, 676747504, 676780010, 676735488, 676769580, 676742644, 676752370, 676767494, 676771110, 676736900, 676713634, 676762462, 676730160, 676780830, 676786872, 676708470, 676738334, 676771368, 676735742, 676765136, 676751790, 676740246, 676749246,
676748404, 676746740, 676713902, 676732550, 676723136, 676735116, 676705096, 676722662, 676775290, 676759190, 676762564, 676709408, 676734618, 676735866, 676745274, 676734330, 676700852, 676741916, 676735904, 676731772, 676733858, 676767220, 676760658, 676792398, 676718242,
676722928, 676776040, 676776590, 676755756, 676721524, 676739672, 676761512, 676733138, 676760892, 676742264, 676790144, 676756312, 676716118, 676752242, 676790608, 676788706, 676773162, 676764778, 676711282, 676793824, 676739200, 676775968, 676788954, 676704392, 676768566,
676749064, 676766916, 676741380, 676761492, 676711398, 676708588, 676711702, 676778500, 676723030, 676790148, 676759434, 676723004, 676700456, 676725734, 676702728, 676758334, 676762856, 676757704, 676745754, 676716842, 676743532, 676755408, 676702702, 676779862, 676717814,
676730700, 676789036, 676704546, 676706770, 676784904, 676743158, 676724648, 676738388, 676724906, 676737104, 676740638, 676766602, 676728388, 676763878, 676771182, 676774982, 676730122, 676739158, 676718606, 676712734, 676729210, 676710748, 676791838, 676787352, 676732408,
676727184, 676761486, 676788570, 676742038, 676781834, 676710026, 676736326, 676712514, 676736790, 676741026, 676760304, 676742620, 676748852, 676784988, 676705298, 676737382, 676792288, 676776766, 676709292, 676709510, 676754146, 676791194, 676749468, 676782696, 676769624,
676780224, 676713826, 676776994, 676788584, 676778306, 676699990, 676764514, 676794742, 676740708, 676747842, 676762488, 676738132, 676749662, 676755560, 676757650, 676766472, 676755374, 676772506, 676719504, 676756170, 676722320, 676750226, 676756286, 676762466, 676748636,
676785652, 676708030, 676731948, 676733470, 676723388, 676718060, 676717324, 676725838, 676710234, 676769746, 676708962, 676717712, 676721990, 676714784, 676764184, 676710828, 676719748, 676728156, 676740890, 676731320, 676729174, 676720888, 676746318, 676723092, 676756290,
676743126, 676711008, 676782560, 676756144, 676718826, 676705086, 676723674, 676749550, 676752186, 676757348, 676745204, 676708710, 676711262, 676746400, 676710524, 676733656, 676752238, 676706954, 676779880, 676720682, 676754442, 676751592, 676701230, 676711292, 676753018,
676737256, 676771452, 676774742, 676777132, 676789228, 676773380, 676697936, 676766978, 676788404, 676758722, 676766218, 676708818, 676724620, 676794114, 676729880, 676698822, 676711566, 676724072, 676771640, 676715748, 676778448, 676711820, 676785720, 676727912, 676728756,
676709004, 676708930, 676784788, 676742882, 676767728, 676788354, 676766508, 676747368, 676757590, 676736522, 676735566, 676774240, 676760670, 676735158, 676744182, 676742978, 676699296, 676697484, 676792552, 676730492, 676748580, 676744700, 676774412, 676778694, 676752514,
676775838, 676729178, 676730482, 676723692, 676764908, 676794054, 676730116, 676761618, 676749172, 676743716, 676751312, 676720132, 676755280, 676738248, 676744890, 676782016, 676771724, 676781322, 676789480, 676749218, 676763920, 676739740, 676757288, 676729486, 676723458,
676735490, 676708688, 676739396, 676770548, 676739500, 676776414, 676755738, 676785730, 676713450, 676792568, 676753134, 676718298, 676736866, 676737860, 676783034, 676722024, 676712798, 676784768, 676767156, 676782408, 676761152, 676726686, 676737226, 676782580, 676781368,
676726818, 676712256, 676716140, 676738906, 676724448, 676731200, 676781962, 676752178, 676713818, 676732280, 676757632, 676710968, 676703164, 676792572, 676754260, 676774628, 676710944, 676751368, 676740712, 676787184, 676742910, 676792522, 676794700, 676778638, 676778482,
676756624, 676699078, 676764934, 676709180, 676759580, 676735168, 676754170, 676791206, 676761566, 676725738, 676776034, 676759010, 676725832, 676703604, 676759352, 676748292, 676759160, 676738174, 676764748, 676752724, 676780726, 676760900, 676701626, 676734950, 676747384,
676717758, 676695614, 676724140, 676723850, 676760970, 676759596, 676735094, 676736934, 676734320, 676722572, 676777894, 676714278, 676758816, 676723328, 676782606, 676731076, 676772570, 676777714, 676752674, 676714198, 676764352, 676745224, 676766450, 676762318, 676754846,
676779868, 676781028, 676751202, 676791680, 676734372, 676709346, 676784430, 676721204, 676754804, 676788134, 676787940, 676707398, 676726268, 676778300, 676761612, 676784492, 676762930, 676729124, 676732766, 676698912, 676717376, 676755406, 676769088, 676761172, 676791324,
676758284, 676773310, 676737802, 676790446, 676772518, 676722514, 676748348, 676737892, 676729038, 676732986, 676748638, 676766158, 676728540, 676706222, 676758686, 676779340, 676714336, 676714024, 676743140, 676741216, 676711754, 676716314, 676750696, 676768576, 676728844,
676726134, 676714920, 676782476, 676759774, 676767390, 676793176, 676768638, 676787226, 676743430, 676752144, 676698614, 676771028, 676743526, 676777660, 676719882, 676706312, 676735784, 676698426, 676740568, 676747498, 676718508, 676697018, 676738728, 676700974, 676755840,
676753954, 676794020, 676771252, 676749328, 676697660, 676713254, 676743984, 676733252, 676761962, 676722206, 676755552, 676765208, 676730038, 676717506, 676727460, 676708794, 676764354, 676772292, 676767224, 676708800, 676740652, 676749616, 676776498, 676721170, 676762184,
676767340, 676751776, 676787540, 676739366, 676747490, 676763272, 676707456, 676743100, 676744380, 676789210, 676751090, 676727046, 676731514, 676740738, 676722440, 676767834, 676724778, 676740656, 676716482, 676767910, 676780298, 676779014, 676751264, 676720046, 676758186,
676757792, 676761252, 676752164, 676771910, 676741940, 676705540, 676700914, 676773190, 676724782, 676752132, 676744692, 676759720, 676711118, 676752326, 676767182, 676782672, 676759040, 676793380, 676785440, 676716134, 676748008, 676778412, 676780986, 676752760, 676748162,
676735844, 676758188, 676736696, 676759068, 676781138, 676704364, 676749414, 676760982, 676770076, 676785674, 676725848, 676706722, 676743206, 676767144, 676698294, 676704638, 676748064, 676783318, 676742930, 676717078, 676735664, 676790008, 676781488, 676764754, 676786986,
676709512, 676786200, 676707930, 676745958, 676774926, 676765660, 676779458, 676763260, 676724074, 676729166, 676716464, 676731028, 676720526, 676760168, 676755842, 676745098, 676793062, 676791388, 676704084, 676707442, 676750616, 676788264, 676778480, 676763594, 676784862,
676697536, 676745206, 676756082, 676712944, 676765934, 676775370, 676726730, 676705222, 676752054, 676738648, 676728142, 676736480, 676736440, 676698720, 676793246, 676754786, 676755728, 676718052, 676738102, 676744880, 676695910, 676722126, 676775916, 676767882, 676705700,
676740496, 676720044, 676738456, 676702476, 676717750, 676715058, 676761216, 676743612, 676750466, 676715042, 676703874, 676732410, 676704024, 676726754, 676740574, 676792722, 676772668, 676780864, 676780716, 676788364, 676775710, 676739738, 676756184, 676727878, 676757058,
676765184, 676778582, 676789346, 676763532, 676755970, 676751206, 676739870, 676716678, 676765506, 676706920, 676774484, 676769422, 676788986, 676709316, 676729090, 676752446, 676717002, 676785252, 676715486, 676747626, 676716528, 676754958, 676705034, 676719338, 676785640,
676747028, 676771250, 676718812, 676765820, 676717264, 676780746, 676745270, 676785744, 676777262, 676735956, 676766852, 676746548, 676779172, 676793096, 676714220, 676790766, 676750498, 676760660, 676723204, 676753710, 676719146, 676790184, 676772602, 676709932, 676794072,
676795048, 676750784, 676783388, 676723314, 676716608, 676700226, 676761136, 676766220, 676761262, 676723378, 676759980, 676756436, 676751812, 676775720, 676743026, 676784468, 676736864, 676794084, 676731996, 676738842, 676740870, 676717742, 676731366, 676794388, 676739804,
676721802, 676742268, 676703622, 676776146, 676708964, 676758898, 676725974, 676748126, 676757602, 676751348, 676782062, 676792862, 676780016, 676780494, 676733366, 676733506, 676710576, 676720758, 676720156, 676754592, 676781856, 676714752, 676732308, 676722048, 676755466,
676746914, 676723702, 676768436, 676719814, 676785288, 676725864, 676698432, 676787568, 676730722, 676703188, 676727006, 676728074, 676709692, 676718146, 676783686, 676753450, 676727568, 676711260, 676721380, 676723426, 676714700, 676730752, 676763862, 676708220, 676739394,
676753868, 676719348, 676784900, 676763900, 676755352, 676709272, 676769332, 676747212, 676746154, 676758016, 676746290, 676729584, 676717740, 676708020, 676707818, 676726276, 676727042, 676726050, 676793918, 676745868, 676717976, 676716474, 676732596, 676793610, 676711370,
676756834, 676780126, 676731064, 676760790, 676760656, 676749452, 676767508, 676787016, 676759666, 676791418, 676765328, 676748734, 676726752, 676758340, 676790354, 676713162, 676750188, 676734498, 676783738, 676773720, 676706502, 676781452, 676721776, 676734886, 676773008,
676783436, 676792978, 676774032, 676716546, 676773064, 676769448, 676720876, 676759788, 676782140, 676723798, 676724544, 676750586, 676751498, 676766732, 676783324, 676720502, 676764916, 676721654, 676740598, 676754082, 676755880, 676706662, 676718804, 676750676, 676775440,
676705382, 676771542, 676727976, 676712762, 676778094, 676756774, 676723032, 676717630, 676714338, 676775564, 676715420, 676772382, 676776928, 676783082, 676735404, 676702460, 676771552, 676778444, 676713314, 676733476, 676759932, 676753698, 676721162, 676773506, 676791964,
676746732, 676746854, 676738500, 676782294, 676749926, 676766794, 676734776, 676793458, 676706804, 676726376, 676781012, 676712812, 676741970, 676792818, 676777058, 676761564, 676732466, 676786448, 676735860, 676786840, 676703728, 676751088, 676793672, 676749322, 676767610,
676715072, 676719064, 676774042, 676713954, 676774732, 676749084, 676783568, 676711668, 676771460, 676761716, 676709116, 676751556, 676727996, 676757466, 676777336, 676749142, 676763620, 676760198, 676754652, 676744084, 676713660, 676770598, 676729234, 676762330, 676748150,
676759500, 676766260, 676727416, 676715918, 676735922, 676725800, 676711792, 676720190, 676705580, 676732068, 676761332, 676748760, 676764900, 676732838, 676715364, 676734880, 676753754, 676789190, 676763200, 676759494, 676784726, 676734128, 676728446, 676735638, 676712262,
676733384, 676786102, 676756974, 676756742, 676757538, 676721884, 676716584, 676791922, 676708932, 676746122, 676712504, 676749138, 676714462, 676788342, 676710660, 676728672, 676741832, 676717254, 676782534, 676789920, 676773626, 676726164, 676763646, 676786216, 676763178,
676720446, 676773944, 676791072, 676780560, 676714422, 676731004, 676759770, 676735654, 676757524, 676776504, 676734608, 676731038, 676740354, 676769452, 676744110, 676753796, 676713122, 676708430, 676708770, 676721996, 676700028, 676745460, 676707172, 676739414, 676763042,
676773170, 676712590, 676763666, 676781124, 676737318, 676713026, 676758362, 676773264, 676742188, 676780878, 676780838, 676746432, 676772996, 676762802, 676727356, 676728334, 676743836, 676742858, 676735928, 676760864, 676789378, 676743884, 676774846, 676756684, 676776158,
676714158, 676757000, 676745960, 676724616, 676730114, 676700188, 676781048, 676732932, 676788924, 676735666, 676713452, 676718486, 676743344, 676768890, 676698234, 676740520, 676758394, 676735822, 676712056, 676790932, 676771998, 676732562, 676717422, 676718790, 676733096
